A KEGG organism pathway
Organism: Arvicola amphibius (Eurasian water vole) (Eukaryotes > Animals > Mammals > Rodents)
The steps and any description are KEGG's general ones. This genome's genes are matched to them by orthology.

[Interactions and regulation (reference wiring, genes placed by orthology)]
- Acetylcholine activates Chrna6.
- Nicotine binds Chrna6.
- 4-Aminobutanoate activates Gabra5 group (Gabra5, Gabra3, Gabra6, Gabra1, Gabra4, Gabra2, Gabrb3, Gabrb2, Gabrb1, Gabrg3, Gabrg2, Gabrg1, Gabrd, Gabre, Gabrq, Gabrp, Gabrr3, Gabrr2, 119826569 [GABRR]).
- Acetylcholine activates Chrna4/Chrnb2.
- Nicotine binds Chrna4/Chrnb2.
- Acetylcholine activates Chrna7.
- Nicotine activates Chrna7.
- L-Glutamate activates Grin1 group (Grin1, Grin2a, Grin2b, Grin2c, Grin2d, Grin3a, Grin3b) and Gria1 group (Gria1, Gria2, Gria3, Gria4).

[Genes]
- Cacna1a (119801772): LOW QUALITY PROTEIN: voltage-dependent P/Q-type calcium channel subunit alpha-1A [K04344]
- Chrna4 (119814824): nicotinic acetylcholine receptor alpha-4 [K04806]
- Chrna6 (119812763): nicotinic acetylcholine receptor alpha-6 [K04808]
- Chrna7 (119802858): neuronal acetylcholine receptor subunit alpha-7 [K04809]
- Chrnb2 (119801349): nicotinic acetylcholine receptor beta-2 [K04813]
- Cacna1b (119818472): voltage-dependent N-type calcium channel subunit alpha-1B isoform X1 [K04849]
- Gabra5 (119802687): gamma-aminobutyric acid receptor subunit alpha-5 [K05175]
- Gabra3 (119805328): gamma-aminobutyric acid receptor subunit alpha-3 [K05175]
- Gabra6 (119812314): gamma-aminobutyric acid receptor subunit alpha-6 isoform X1 [K05175]
- Gabra1 (119812481): gamma-aminobutyric acid receptor subunit alpha-1 [K05175]
- Gabra4 (119815659): gamma-aminobutyric acid receptor subunit alpha-4 isoform X1 [K05175]
- Gabra2 (119818724): gamma-aminobutyric acid receptor subunit alpha-2 isoform X1 [K05175]
- Gabrb3 (119802776): gamma-aminobutyric acid receptor subunit beta-3 isoform X1 [K05181]
- Gabrb2 (119812228): LOW QUALITY PROTEIN: gamma-aminobutyric acid receptor subunit beta-2 [K05181]
- Gabrb1 (119825579): gamma-aminobutyric acid receptor subunit beta-1 isoform X1 [K05181]
- Gabrd (119817945): gamma-aminobutyric acid receptor subunit delta [K05184]
- Gabre (119805308): gamma-aminobutyric acid receptor subunit epsilon [K05185]
- Gabrg3 (119802643): gamma-aminobutyric acid receptor subunit gamma-3 [K05186]
- Gabrg2 (119812359): LOW QUALITY PROTEIN: gamma-aminobutyric acid receptor subunit gamma-2 [K05186]
- Gabrg1 (119819934): gamma-aminobutyric acid receptor subunit gamma-1 [K05186]
- Gabrp (119813434): gamma-aminobutyric acid receptor subunit pi [K05189]
- Gabrr3 (119825535): gamma-aminobutyric acid receptor subunit rho-3 [K05190]
- Gabrr2 (119826518): gamma-aminobutyric acid receptor subunit rho-2 [K05190]
- 119826569: gamma-aminobutyric acid receptor subunit rho-1 isoform X1 [K05190]
- Gabrq (119805524): LOW QUALITY PROTEIN: gamma-aminobutyric acid receptor subunit theta [K05192]
- Gria1 (119811934): glutamate receptor 1 isoform X1 [K05197]
- Gria2 (119826282): glutamate receptor 2 isoform X1 [K05198]
- Gria3 (119804703): glutamate receptor 3 isoform X1 [K05199]
- Gria4 (119809558): LOW QUALITY PROTEIN: glutamate receptor 4 [K05200]
- Grin1 (119818834): glutamate receptor ionotropic, NMDA 1 isoform X1 [K05208]
- Grin2a (119812911): glutamate receptor ionotropic, NMDA 2A isoform X1 [K05209]
- Grin2b (119806515): glutamate receptor ionotropic, NMDA 2B [K05210]
- Grin2c (119812477): glutamate receptor ionotropic, NMDA 2C [K05211]
- Grin2d (119802465): glutamate receptor ionotropic, NMDA 2D [K05212]
- Grin3a (119826595): glutamate receptor ionotropic, NMDA 3A isoform X1 [K05213]
- Grin3b (119826753): glutamate receptor ionotropic, NMDA 3B [K05214]
- Slc17a6 (119802750): vesicular glutamate transporter 2 isoform X1 [K12302]
- Slc17a7 (119802795): vesicular glutamate transporter 1 isoform X1 [K12302]
- Slc17a8 (119803515): vesicular glutamate transporter 3 isoform X1 [K12302]
- Slc32a1 (119815857): vesicular inhibitory amino acid transporter [K15015]

This pathway is Nicotine addiction - Arvicola amphibius (Eurasian water vole).
KEGG pathway aamp05033
Class: Human Diseases > Substance dependence
